Entner-Doudoroff pathway in Roseovarius pacificus

Class: Carbohydrate metabolism. Proteins placed by automatic annotation (unreviewed entries).

Member: phosphogluconate dehydratase (EC 4.2.1.12). Genes: edd (SAMN05444398_10113, A0A1M6WHV2)
  6-phospho-D-gluconate = 2-dehydro-3-deoxy-6-phospho-D-gluconate + H2O [RHEA:17277]
